Nucleotide Salvage Pathway in Polaribacter reichenbachii 6Alg 8T
Subsystem of EMBL GEMs Polaribacter reichenbachii 6Alg 8T, a genome-scale metabolic model of Polaribacter reichenbachii 6Alg 8T. It holds 84 reactions and 42 genes.
The model file names no subsystems; reactions are grouped by the subsystem or pathway that their identifiers have in BiGG, VMH, KEGG or MetaCyc, so a group may be only a fragment of its pathway.

- AMP + ATP <-> 2 ADP in the cytosol. Adenylate kinase (EC 2.7.4.3), encoded by WP_076686317.1.
- AMP + GTP <-> ADP + GDP in the cytosol. Adentylate kinase (GTP) (EC 2.7.4.4), encoded by WP_068360737.1.
- 2 ATP + H+ -> P1,P4-Bis(5'-adenosyl) tetraphosphate + Diphosphate in the cytosol. Ap4A synthetase (EC 2.7.7), encoded by WP_068363821.1.
- P1,P4-Bis(5'-adenosyl) tetraphosphate + H2O -> 2 ADP + 2 H+ in the cytosol. Ap4A hydrolase (EC 3.6.1.41), no gene assigned.
- ATP + H+ + H2O -> ITP + Ammonium in the cytosol. ATP amine hydrolysis (spontaneous) (EC 3.5.4.18), spontaneous (no gene).
- H2O + ITP -> H+ + IDP + Phosphate in the cytosol. Nucleoside-triphosphatase (ITP) (EC 3.6.1.5), encoded by WP_068355782.1.
- H2O + ITP -> H+ + IMP + Diphosphate in the cytosol. Nucleoside triphosphate pyrophosphorylase (itp) (EC 3.6.1.8), encoded by WP_068364693.1 or WP_068364971.1.
- H2O + IMP -> Inosine + Phosphate in the cytosol. 5'-nucleotidase (IMP) (EC 3.1.3.5), encoded by WP_068363899.1.
- Inosine + Phosphate <-> Hypoxanthine + Alpha-D-Ribose 1-phosphate in the cytosol. Purine-nucleoside phosphorylase (Inosine) (EC 2.4.2.15), encoded by WP_068356323.1 or WP_068359059.1.
- H2O + Hypoxanthine + NAD+ -> H+ + NADH + Xanthine in the cytosol. Hypoxanthine dehydrogenase (EC 1.17.1.4), encoded by WP_068356481.1 or WP_068356484.1 or WP_068358486.1.
- Phosphate + Xanthosine <-> Alpha-D-Ribose 1-phosphate + Xanthine in the cytosol. Purine-nucleoside phosphorylase (Xanthosine) (EC 2.4.2.1), encoded by WP_068356323.1 or WP_068359059.1.
- Adenosine + Phosphate <-> Adenine + Alpha-D-Ribose 1-phosphate in the cytosol. Purine-nucleoside phosphorylase (Adenosine) (EC 2.4.2.1), encoded by WP_068356323.1 or WP_068359059.1.
- Adenine + H+ + H2O -> Hypoxanthine + Ammonium in the cytosol. Adenine deaminase (EC 3.5.4.2), encoded by WP_068362966.1.
- Deoxyinosine + Phosphate <-> 2-Deoxy-D-ribose 1-phosphate + Hypoxanthine in the cytosol. Purine-nucleoside phosphorylase (Deoxyinosine) (EC 2.4.2.4), encoded by WP_068356323.1 or WP_068359059.1.
- Deoxyuridine + Phosphate <-> 2-Deoxy-D-ribose 1-phosphate + Uracil in the cytosol. Deoxyuridine phosphorylase (EC 2.4.2.4), encoded by WP_068356323.1.
- Deoxyadenosine + Phosphate <-> 2-Deoxy-D-ribose 1-phosphate + Adenine in the cytosol. Purine-nucleoside phosphorylase (Deoxyadenosine) (EC 2.4.2.1), encoded by WP_068356323.1 or WP_068359059.1.
- Deoxyguanosine + Phosphate <-> 2-Deoxy-D-ribose 1-phosphate + Guanine in the cytosol. Purine-nucleoside phosphorylase (Deoxyguanosine) (EC 2.4.2.4), encoded by WP_068356323.1 or WP_068359059.1.
- Phosphate + Thymidine <-> 2-Deoxy-D-ribose 1-phosphate + Thymine in the cytosol. Thymidine phosphorylase (EC 2.4.2.4), no gene assigned.
- Guanine + H+ + H2O -> Ammonium + Xanthine in the cytosol. Guanine deaminase (EC 3.5.4.3), encoded by WP_068360680.1 or WP_068362960.1.
- H2O + NAD+ + Xanthine -> H+ + NADH + Urate in the cytosol. Xanthine dehydrogenase (EC 1.17.1.4), encoded by WP_068356481.1 or WP_068356484.1 or WP_068358486.1.
- Guanosine + Phosphate <-> Guanine + Alpha-D-Ribose 1-phosphate in the cytosol. Purine-nucleoside phosphorylase (Guanosine) (EC 2.4.2.15), encoded by WP_068356323.1 or WP_068359059.1.
- 5-Phospho-alpha-D-ribose 1-diphosphate + Uracil -> Diphosphate + UMP in the cytosol. Uracil phosphoribosyltransferase (EC 2.4.2.9), encoded by WP_068358310.1 or WP_068360746.1 or WP_068364483.1.
- H2O + UMP -> Phosphate + Uridine in the cytosol. 5'-nucleotidase (UMP) (EC 3.1.3.5), encoded by WP_068358897.1 or WP_068363229.1 or WP_068363899.1.
- ATP + Uridine -> ADP + H+ + UMP in the cytosol. Uridine kinase  ATPUridine (EC 2.7.1.48), encoded by WP_068359540.1.
- ATP + UMP <-> ADP + UDP in the cytosol. UMP kinase (EC 2.7.4.4), encoded by WP_068362761.1 or WP_068363968.1.
- GTP + Uridine -> GDP + H+ + UMP in the cytosol. Uridine kinase (GTP:Uridine) (EC 2.7.1.48), encoded by WP_068359540.1.
- Cytosine + H+ + H2O -> Ammonium + Uracil in the cytosol. Cytosine deaminase (EC 3.5.4.1), encoded by WP_068355638.1.
- ATP + CMP <-> ADP + CDP in the cytosol. Cytidylate kinase (CMP) (EC 2.7.4.25), encoded by WP_068363968.1.
- ATP + CDP <-> ADP + CTP in the cytosol. Nucleoside-diphosphate kinase (ATP:CDP) (EC 2.7.4.6), encoded by WP_068364376.1.
- CTP + H2O -> CDP + H+ + Phosphate in the cytosol. Nucleoside-triphosphatase (CTP) (EC 3.6.1.5), encoded by WP_068355782.1.
- CDP + H+ + Phosphoenolpyruvate -> CTP + Pyruvate in the cytosol. Pyruvate kinase(4) (EC 2.7.1.40), encoded by WP_068360984.1.
- CTP + H2O -> CMP + H+ + Diphosphate in the cytosol. Nucleoside triphosphate pyrophosphorylase (ctp) (EC 3.6.1.8), encoded by WP_068364971.1.
- CDP + Reduced thioredoxin -> DCDP + H2O + Oxidized thioredoxin in the cytosol. Ribonucleoside-diphosphate reductase (CDP) (EC 1.17.4.1), encoded by WP_068355815.1 or WP_068356208.1 or WP_068361244.1 or (WP_068355659.1 and WP_068355662.1) or (WP_068355659.1 and WP_068355662.1 and WP_083139901.1).
- ATP + DCMP <-> ADP + DCDP in the cytosol. Cytidylate kinase (dCMP) (EC 2.7.4.25), encoded by WP_068363968.1.
- ATP + DCDP <-> ADP + DCTP in the cytosol. Nucleoside-diphosphate kinase (ATP:dCDP) (EC 2.7.4.6), encoded by WP_068364376.1.
- DCTP + H2O -> DCMP + H+ + Diphosphate in the cytosol. Nucleoside triphosphate pyrophosphorylase (dctp) (EC 3.6.1.65), encoded by WP_068364971.1.
- DCMP + H2O -> Deoxycytidine + Phosphate in the cytosol. 5'-nucleotidase (dCMP) (EC 3.1.3.89), encoded by WP_068358897.1 or WP_068363899.1.
- Deoxycytidine + H+ + H2O -> Deoxyuridine + Ammonium in the cytosol. Deoxycytidine deaminase (EC 3.5.4.5), encoded by WP_068359492.1.
- ATP + Deoxyuridine -> ADP + DUMP + H+ in the cytosol. Deoxyuridine kinase (ATP:Deoxyuridine) (EC 2.7.1.21), encoded by WP_068356610.1.
- DUMP + H2O -> Deoxyuridine + Phosphate in the cytosol. 5'-nucleotidase (dUMP) (EC 3.1.3.89), encoded by WP_068358897.1 or WP_068363229.1 or WP_068363899.1.
- DUMP + 5,10-Methylenetetrahydrofolate -> 7,8-Dihydrofolate + DTMP in the cytosol. Thymidylate synthase (EC 2.1.1.45), encoded by WP_068355933.1 or WP_068359355.1.
- ATP + DTMP <-> ADP + DTDP in the cytosol. DTMP kinase (EC 2.7.4.9), no gene assigned.
- ATP + DTDP <-> ADP + DTTP in the cytosol. Nucleoside-diphosphate kinase (ATP:dTDP) (EC 2.7.4.6), encoded by WP_068364376.1.
- DTTP + H2O -> DTMP + H+ + Diphosphate in the cytosol. Nucleoside triphosphate pyrophosphorylase (dttp) (EC 3.6.1.19), encoded by WP_068364971.1.
- DTMP + H2O -> Phosphate + Thymidine in the cytosol. 5'-nucleotidase (dTMP) (EC 3.1.3.89), encoded by WP_068358897.1 or WP_068363229.1 or WP_068363899.1.
- ATP + Thymidine -> ADP + DTMP + H+ in the cytosol. Thymidine kinase (ATP:thymidine) (EC 2.7.1.21), encoded by WP_068356610.1.
- ATP + DUMP <-> ADP + DUDP in the cytosol. Uridylate kinase (dUMP) (EC 2.7.4.9), encoded by WP_068363968.1.
- ATP + DUDP <-> ADP + DUTP in the cytosol. Nucleoside-diphosphate kinase (ATP:dUDP) (EC 2.7.4.6), encoded by WP_068364376.1.
- DUTP + H2O -> DUMP + H+ + Diphosphate in the cytosol. DUTP diphosphatase (EC 3.6.1.23), encoded by WP_068361346.1.
- GTP + H+ + H2O -> Ammonium + XTP in the cytosol. GTP amine hydrolysis (spontaneous), spontaneous (no gene).
- H2O + XTP -> H+ + Diphosphate + Xanthosine 5'-phosphate in the cytosol. Nucleoside triphosphate pyrophosphorylase (xtp) (EC 3.6.1.66), encoded by WP_068364693.1.
- H2O + Xanthosine 5'-phosphate -> Phosphate + Xanthosine in the cytosol. 5'-nucleotidase (XMP) (EC 3.1.3.5), encoded by WP_068358897.1 or WP_068363899.1.
- ATP + GDP <-> ADP + GTP in the cytosol. Nucleoside-diphosphate kinase (ATP:GDP) (EC 2.7.4.6), encoded by WP_068364376.1.
- ATP + UDP <-> ADP + UTP in the cytosol. Nucleoside-diphosphate kinase (ATP:UDP) (EC 2.7.4.6), encoded by WP_068364376.1.
- H2O + UTP -> H+ + Diphosphate + UMP in the cytosol. Nucleoside triphosphate pyrophosphorylase (utp) (EC 3.6.1.8), encoded by WP_068364971.1.
- ATP + H+ + Nicotinate D-ribonucleotide <-> Deamino-NAD+ + Diphosphate in the cytosol. Nicotinate-nucleotide adenylyltransferase (EC 2.7.7.18), encoded by WP_068360735.1.
- CMP + H2O -> Cytidine + Phosphate in the cytosol. 5'-nucleotidase (CMP) (EC 3.1.3.91), encoded by WP_068358897.1 or WP_068363899.1.
- Cytidine + H+ + H2O -> Ammonium + Uridine in the cytosol. Cytidine deaminase (EC 3.5.4.5), encoded by WP_068359492.1.
- ATP + Cytidine -> ADP + CMP + H+ in the cytosol. ATP:cytidine 5'-phosphotransferase (EC 2.7.1.48), encoded by WP_068359540.1.
- Cytidine + GTP -> CMP + GDP + H+ in the cytosol. Cytidine kinase (GTP) (EC 2.7.1.48), encoded by WP_068359540.1.
- AMP + H2O -> Adenosine + Phosphate in the cytosol. 5'-nucleotidase (AMP) (EC 3.1.3.5), encoded by WP_068358897.1 or WP_068363899.1.
- Adenosine + ATP -> ADP + AMP + H+ in the cytosol. Adenosine kinase (EC 2.7.1.74), encoded by WP_068356180.1 or WP_068357047.1.
- GTP + H2O -> GDP + H+ + Phosphate in the cytosol. Nucleoside-triphosphatase (GTP) (EC 3.6.5.6), encoded by WP_068355782.1.
- GTP + H2O -> GMP + H+ + Diphosphate in the cytosol. Nucleoside triphosphate pyrophosphorylase (gtp) (EC 3.6.1.8), encoded by WP_068364971.1.
- ATP + GMP <-> ADP + GDP in the cytosol. Guanylate kinase (GMP:ATP) (EC 2.7.4.8), encoded by WP_068360737.1.
- GMP + H2O -> Guanosine + Phosphate in the cytosol. 5'-nucleotidase (GMP) (EC 3.1.3.5), encoded by WP_068358897.1 or WP_068363899.1.
- ATP + H2O -> AMP + H+ + Diphosphate in the cytosol. Nucleoside triphosphate pyrophosphorylase (atp) (EC 3.6.1.8), encoded by WP_068364971.1.
- H+ + Phosphoenolpyruvate + UDP -> Pyruvate + UTP in the cytosol. Pyruvate kinase(2) (EC 2.7.1.40), encoded by WP_068360984.1.
- GDP + H+ + Phosphoenolpyruvate -> GTP + Pyruvate in the cytosol. Pyruvate kinase(3) (EC 2.7.1.40), encoded by WP_068360984.1.
- ADP + Reduced thioredoxin -> DADP + H2O + Oxidized thioredoxin in the cytosol. Ribonucleoside-diphosphate reductase (ADP) (EC 1.17.4.1), encoded by WP_068355815.1 or WP_068356208.1 or WP_068361244.1 or (WP_068355659.1 and WP_068355662.1) or (WP_068355659.1 and WP_068355662.1 and WP_083139901.1).
- ATP + DAMP <-> ADP + DADP in the cytosol. Deoxyadenylate kinase (EC 2.7.4.3), encoded by WP_068364951.1 or WP_076686317.1.
- ATP + DADP <-> ADP + DATP in the cytosol. Nucleoside-diphosphate kinase (ATP:dADP) (EC 2.7.4.6), encoded by WP_068364376.1.
- DATP + H+ + H2O -> DITP + Ammonium in the cytosol. DATP amine hydrolysis (spontaneous), spontaneous (no gene).
- DITP + H2O -> DIMP + H+ + Diphosphate in the cytosol. Nucleoside triphosphate pyrophosphorylase (ditp) (EC 3.6.1.66), encoded by WP_068364693.1 or WP_068364971.1.
- DIMP + H2O -> Deoxyinosine + Phosphate in the cytosol. 5'-nucleotidase (dIMP), encoded by WP_068363899.1.
- DATP + H2O -> DAMP + H+ + Diphosphate in the cytosol. Nucleoside triphosphate pyrophosphorylase (datp) (EC 3.6.1.19), encoded by WP_068364971.1.
- DAMP + H2O -> Deoxyadenosine + Phosphate in the cytosol. 5'-nucleotidase (dAMP) (EC 3.1.3.89), encoded by WP_068358897.1 or WP_068363899.1.
- GDP + Reduced thioredoxin -> DGDP + H2O + Oxidized thioredoxin in the cytosol. Ribonucleoside-diphosphate reductase (GDP) (EC 1.17.4.1), encoded by WP_068355815.1 or WP_068356208.1 or WP_068361244.1 or (WP_068355659.1 and WP_068355662.1) or (WP_068355659.1 and WP_068355662.1 and WP_083139901.1).
- ATP + DGMP <-> ADP + DGDP in the cytosol. Deoxyguanylate kinase (dGMP:ATP) (EC 2.7.4.8), encoded by WP_068360737.1.
- ATP + DGDP <-> ADP + DGTP in the cytosol. Nucleoside-diphosphate kinase (ATP:dGDP) (EC 2.7.4.6), encoded by WP_068364376.1.
- DGTP + H2O -> DGMP + H+ + Diphosphate in the cytosol. Nucleoside triphosphate pyrophosphorylase (dgtp) (EC 3.6.1.19), encoded by WP_068364971.1.
- DGMP + H2O -> Deoxyguanosine + Phosphate in the cytosol. 5'-nucleotidase (dGMP) (EC 3.1.3.89), encoded by WP_068358897.1 or WP_068363899.1.
- DGTP + H2O -> Deoxyguanosine + Inorganic triphosphate in the cytosol. Nucleoside triphosphate tripolyhydrolase (EC 3.1.5.1), encoded by WP_068355649.1.
- Reduced thioredoxin + UDP -> DUDP + H2O + Oxidized thioredoxin in the cytosol. Ribonucleoside-diphosphate reductase (UDP) (EC 1.17.4.1), encoded by WP_068355815.1 or WP_068356208.1 or WP_068361244.1 or (WP_068355659.1 and WP_068355662.1) or (WP_068355659.1 and WP_068355662.1 and WP_083139901.1).